Organism: Pontibacter lucknowensis. Proteins placed by automatic annotation (unreviewed entries).

Other members. Genes: SAMN05421545_2409 (A0A1N6YCE6)

Pathway: purine nucleoside salvage (purine metabolism) in Pontibacter lucknowensis.
